Organism: Brassica rapa
Source: MapMan bin assignment (PLAZA 5.0)

N-terminal myristoylation (2):
BraA01t01690Z, BraA10t43525Z

Cys-linked prenylation (5):
BraA01t02109Z, BraA04t16979Z, BraA04t17209Z, BraA05t19650Z, BraA06t26002Z

Cys-linked S-acylation (4):
BraA02t05569Z, BraA03t10312Z, BraA09t36691Z, BraA10t44035Z

Glycophosphatidylinositol (GPI) anchor addition (26):
BraA02t07009Z, BraA05t23196Z, BraA06t24376Z, BraA04t18462Z, BraA09t37209Z, BraA06t23775Z, BraA09t41477Z, BraA09t40462Z, BraA08t35064Z, BraA09t41772Z, BraA10t44274Z, BraA05t19659Z, BraA02t05641Z, BraA05t22834Z, BraA03t10703Z, BraA09t41921Z, BraA01t00292Z, BraA08t35236Z, BraA07t30043Z, BraA02t05246Z, BraA03t15436Z, BraA10t45351Z, BraA05t20016Z, BraA10t44118Z, BraA06t27429Z,
BraA05t22829Z

MapMan bin: Protein modification > lipidation
Identifier: 18.3
Parent bin: Protein modification
Child terms with annotated genes: Protein modification > lipidation > N-terminal myristoylation (2); Protein modification > lipidation > Cys-linked prenylation (5); Protein modification > lipidation > Cys-linked S-acylation (4); Protein modification > lipidation > glycophosphatidylinositol (GPI) anchor addition (26)
